Myo-inositol degradation into D-glucuronate in Botryotinia convoluta

Class: Polyol metabolism. Proteins placed by automatic annotation (unreviewed entries).

Sub-pathway: D-glucuronate from myo-inositol
Step 1 of 1: inositol oxygenase (EC 1.13.99.1). Genes: BCON_0021g00700 (A0A4Z1J042)
  myo-inositol + O2 = D-glucuronate + H2O + H(+) [RHEA:23696]
